Organism: Hansenula ciferrii. Proteins placed by automatic annotation (unreviewed entries).

Member: gluconokinase (EC 2.7.1.12). Genes: BN7_587 (K0K893)
  D-gluconate + ATP = 6-phospho-D-gluconate + ADP + H(+) [RHEA:19433]

Pathway: D-gluconate degradation (carbohydrate acid metabolism) in Hansenula ciferrii.
